TMEM14A
Organism: Homo sapiens
Evidence: text mining, prediction, high-throughput screens or automatic expansion of pathway diagrams; not curated as such by hand
Identifier: Q9Y6G1
Protein name: Transmembrane protein 14A

Text-mined or predicted regulation:
- Transcription factors without a cited paper, each regulates transcription of TMEM14A: CEBPA, CTCF, E2F4, ETS1, FOS, FOXA1, HNF4A, MITF, PRDM14, STAT1 [PAZAR, DoRothEA confidence D]; RAD21, TFAP2A [ENCODE-proximal]; TFAP2C [ENCODE-proximal, PAZAR, DoRothEA confidence D]